D-alanine biosynthesis in Gulosibacter chungangensis

Class: Amino-acid biosynthesis. Proteins placed by automatic annotation (unreviewed entries).

Sub-pathway: D-alanine from L-alanine
Step 1 of 1: alanine racemase (EC 5.1.1.1). Genes: F8O05_12045 (A0A7J5BA61)
  L-alanine = D-alanine [RHEA:20249]
